A KEGG organism pathway
Organism: Cyclobacterium marinum (Prokaryotes > Bacteria > Bacteroidota > Cyclobacterium)
Genes are placed on KEGG's reference pathway by orthology. The organism may not use every step.

[Reactions]
* 2-Oxo-3-hydroxy-4-phosphobutanoate <=> O-Phospho-4-hydroxy-L-threonine. O-Phospho-4-hydroxy-L-threonine + 2-Oxoglutarate <=> 2-Oxo-3-hydroxy-4-phosphobutanoate + L-Glutamate (R05085, EC 2.6.1.52). Catalysed by phosphoserine aminotransferase: Cycma_1739.
* 3-Amino-2-oxopropyl phosphate => Pyridoxine phosphate. 3-Amino-2-oxopropyl phosphate + 1-Deoxy-D-xylulose 5-phosphate <=> Pyridoxine phosphate + Orthophosphate + 2 H2O (R05838, EC 2.6.99.2). Catalysed by pyridoxine 5-phosphate synthase: Cycma_1846.
* Pyridoxine phosphate => Pyridoxal phosphate. Pyridoxine phosphate + Oxygen <=> Hydrogen peroxide + Pyridoxal phosphate (R00278, EC 1.4.3.5). Catalysed by pyridoxamine 5'-phosphate oxidase: Cycma_1833, Cycma_3137.
* O-Phospho-4-hydroxy-L-threonine => 4-Hydroxy-L-threonine. O-Phospho-4-hydroxy-L-threonine + H2O <=> 4-Hydroxy-L-threonine + Orthophosphate (R05086, EC 4.2.3.1). Catalysed by threonine synthase: Cycma_0359, Cycma_2439.
* Pyridoxine <=> Pyridoxal. Pyridoxine + Oxygen <=> Pyridoxal + Hydrogen peroxide (R01711, EC 1.4.3.5). Catalysed by pyridoxamine 5'-phosphate oxidase: Cycma_1833, Cycma_3137.
* Pyridoxamine phosphate => Pyridoxal phosphate. Pyridoxamine phosphate + H2O + Oxygen <=> Pyridoxal phosphate + Ammonia + Hydrogen peroxide (R00277, EC 1.4.3.5). Catalysed by pyridoxamine 5'-phosphate oxidase: Cycma_1833, Cycma_3137.
* Pyridoxamine <=> Pyridoxal. Pyridoxamine + H2O + Oxygen <=> Pyridoxal + Ammonia + Hydrogen peroxide (R01710, EC 1.4.3.5). Catalysed by pyridoxamine 5'-phosphate oxidase: Cycma_1833, Cycma_3137.

The pathway described above: Vitamin B6 metabolism - Cyclobacterium marinum
KEGG pathway cmr00750
Class: Metabolism > Metabolism of cofactors and vitamins
